One subsystem of 1977869.3 (emmamglass/ProbioticsAndWomensHealth), a genome-scale metabolic model of Vagococcus vulneris: 18 reactions and 21 genes.
The model file names no subsystems; reactions are grouped by the subsystem or pathway that their identifiers have in BiGG, VMH, KEGG or MetaCyc, so a group may be only a fragment of its pathway.
Gene identifiers with a prefix, such as ppy:PPE_03446, appear to be sequence matches in KEGG and can belong to other species.

- L-2,4-Diaminobutyrate + H+ -> 1,3-Propanediamine + CO2 in the cytosol. L-2,4-diaminobutanoate carboxy-lyase (EC 4.1.1.86), encoded by ppy:PPE_03446.
- L-Homoserine + ATP -> O-Phospho-L-homoserine + ADP + H+ in the cytosol. ATP:L-homoserine O-phosphotransferase (EC 2.7.1.39), encoded by vpi:BW732_01210.
- H2O + O-Phospho-L-homoserine -> L-Threonine + Phosphate in the cytosol. O-Phospho-L-homoserine phospho-lyase (adding water) (EC 4.2.3.1, 4.2.99.2), encoded by vpi:BW732_09130.
- phosphoserine + 2-Oxoglutarate <-> 3-Phosphonooxypyruvate + L-Glutamate in the cytosol. 3Php Transaminase (EC 2.6.1.52), encoded by cdj:BFC22_03880.
- NAD + 3-Phosphoglycerate <-> NADH + H+ + 3-Phosphonooxypyruvate in the cytosol. Phosphoglycerate Dehydrogenase (EC 1.1.1.95), encoded by esg:EsVE80_05370.
- Dihydrolipolprotein + NAD <-> Lipoylprotein + NADH + H+ in the cytosol. dihydrolipoylprotein:NAD+ oxidoreductase (EC 1.8.1.4), encoded by vpi:BW732_03270 or vpi:BW732_01650 or cml:BN424_1370.
- Creatine + H2O -> Urea + Sarcosine in the cytosol. Creatine amidinohydrolase (EC 3.5.3.3), encoded by sedi:EBB79_00635.
- Ectoine + H2O <-> (2S)-2-acetamido-4-aminobutanoate in the cytosol. R09800 (EC 3.5.4.44), encoded by keb:GXN75_13265 or hhd:HBHAL_4917.
- NAD + Glycerate <-> Hydroxypyruvate + NADH + H+ in the cytosol. D-Glycerate Dehydrogenase (EC 1.1.1.26, 1.1.1.29, 1.1.1.81), encoded by kro:BVG79_p1000110.
- NAD + L-Homoserine <-> NADH + H+ + L-Aspartate4-semialdehyde in the cytosol. Homoserine Dehydrogenase (EC 1.1.1.3), encoded by vpi:BW732_01215.
- 4-Phospho-L-aspartate + NADPH + H+ <-> L-Aspartate4-semialdehyde + NADP + Phosphate in the cytosol. Aspartate-Semialdehyde Dehydrogenase (EC 1.2.1.11), encoded by kci:CKCE_0405 or vpi:BW732_04165.
- NADP + L-Homoserine <-> NADPH + H+ + L-Aspartate4-semialdehyde in the cytosol. Homoserine Dehydrogenase (EC 1.1.1.3), encoded by vpi:BW732_01215.
- H2O + phosphoserine -> Phosphate + L-Serine in the cytosol. L-O-Phosphoserine phosphohydrolase (EC 3.1.3.3), encoded by pcat:Pcatena_05720.
- L-Serine + Tetrahydrofolate <-> 5-10-Methylenetetrahydrofolate + H2O + Glycine in the cytosol. 5,10-Methylenetetrahydrofolate:glycine hydroxymethyltransferase (EC 2.1.2.1), encoded by vpi:BW732_09595.
- L-Serine + H+ + H2S <-> H2O + L-Cysteine in the cytosol. L-Serine Hydro-Lyase (Adding Hydrogen Sulfide, L-Cysteine-Forming) (EC 4.2.1.22), encoded by ial:IALB_2142.
- L-Serine + Homocysteine <-> H2O + (2R)-2-azaniumyl-4-{[(2R)-2-azaniumyl-2-carboxylatoethyl]sulfanyl}butanoate in the cytosol. CYSTATHIONINE-BETA-SYNTHASE-RXN (EC 4.2.1.22), encoded by ial:IALB_2142.
- L-Serine -> NH3 + Pyruvate in the cytosol. L-Serine Ammonia-Lyase (EC 4.2.1.13, 4.3.1.17, 4.3.1.19), encoded by vpi:BW732_08075 or vpi:BW732_08080.
- ATP + L-Aspartate <-> ADP + 4-Phospho-L-aspartate in the cytosol. Aspartate Kinase (EC 2.7.2.4), encoded by vpi:BW732_09150.

Genes: ppy:PPE_03446, kci:CKCE_0405, vpi:BW732_04165, vpi:BW732_01210, cdj:BFC22_03880, vpi:BW732_09595, vpi:BW732_03270, vpi:BW732_01650, cml:BN424_1370, sedi:EBB79_00635, esg:EsVE80_05370, keb:GXN75_13265, hhd:HBHAL_4917, kro:BVG79_p1000110, ial:IALB_2142, vpi:BW732_01215, vpi:BW732_08075, vpi:BW732_08080, pcat:Pcatena_05720, vpi:BW732_09130, vpi:BW732_09150

Subsystem: Glycine, serine and threonine metabolism